NAD(+) biosynthesis in Lactobacillus ultunensis DSM 16047

Class: Cofactor biosynthesis. Proteins placed by automatic annotation (unreviewed entries).

Sub-pathway: nicotinate D-ribonucleotide from nicotinate
Step 1 of 1: nicotinate phosphoribosyltransferase (EC 6.3.4.21). Genes: pncB (HMPREF0548_0415, C2EL69), pncB (HMPREF0548_0554, C2ELK8)
  5-phospho-alpha-D-ribose 1-diphosphate + nicotinate + ATP + H2O = nicotinate beta-D-ribonucleotide + ADP + phosphate + diphosphate [RHEA:36163]

Sub-pathway: nicotinate D-ribonucleotide from quinolinate
Step 1 of 1: nicotinate-nucleotide diphosphorylase (carboxylating) (EC 2.4.2.19). Genes: nadC (HMPREF0548_0447, C2ELA1)
  nicotinate beta-D-ribonucleotide + CO2 + diphosphate = quinolinate + 5-phospho-alpha-D-ribose 1-diphosphate + 2 H(+) [RHEA:12733]

Sub-pathway: deamido-NAD(+) from nicotinate D-ribonucleotide
Step 1 of 1: nicotinate-nucleotide adenylyltransferase (EC 2.7.7.18). Genes: nadD (HMPREF0548_0345, C2EKZ9)
  nicotinate beta-D-ribonucleotide + ATP + H(+) = deamido-NAD(+) + diphosphate [RHEA:22860]

Sub-pathway: NAD(+) from deamido-NAD(+) (ammonia route)
Step 1 of 1: NAD(+) synthase (EC 6.3.1.5). Genes: nadE (HMPREF0548_0555, C2ELK9)
  deamido-NAD(+) + NH4(+) + ATP = AMP + diphosphate + NAD(+) + H(+) [RHEA:21188]
